A KEGG organism pathway
Organism: Geospiza fortis (medium ground-finch) (Eukaryotes > Animals > Birds > Passeriformes)
Projected from a reference pathway through KEGG orthologs, so not all of it need apply to this organism.

Interactions and regulation (reference wiring, genes placed by orthology)
VEGFA activates KDR.
KDR activates SH2D2A, PLCG1/PLCG2/102038983 [PLCG1], SHC2, PTK2, PXN, CDC42, PIK3CB group (PIK3CB, PIK3CD, PIK3CA, PIK3R1, PIK3R2, PIK3R3) and SRC.
PLCG1/PLCG2/102038983 [PLCG1] activates PPP3CA group (PPP3CA, PPP3CB, PPP3CC, PPP3R1) and PLA2G4B group (PLA2G4B, PLA2G4F, PLA2G4E, PLA2G4A, 102035113 [PLA2G4], 102035277 [PLA2G4], 102035444 [PLA2G4], 102035617 [PLA2G4], 102043225 [PLA2G4], 102043393 [PLA2G4]) via Calcium cation.
PLCG1/PLCG2/102038983 [PLCG1] activates PRKCA/PRKCB/102040754 [PRKCG] via Diacylglycerol.
PLCG1/PLCG2/102038983 [PLCG1] binds SH2D2A.
PRKCA/PRKCB/102040754 [PRKCG] activates RAF1.
PRKCA/PRKCB/102040754 [PRKCG] activates SPHK1 by phosphorylation.
SPHK1 acts indirectly on HRAS/KRAS/NRAS.
HRAS/KRAS/NRAS activates RAF1.
RAF1 activates MAP2K1/MAP2K2 by phosphorylation.
MAP2K1/MAP2K2 activates MAPK1 by phosphorylation.
MAPK1 activates PLA2G4B group.
PPP3CA group activates NFATC2 by dephosphorylation.
NFATC2 induces expression of PTGS2.
SRC activates PIK3CB group.
PIK3CB group activates RAC1/RAC2/RAC3 and AKT1/AKT3 via Phosphatidylinositol-3,4,5-trisphosphate.
AKT1/AKT3 inhibits CASP9 by phosphorylation.
CDC42 activates MAPK11 group (MAPK11, MAPK13, MAPK12, MAPK14).
MAPK11 group activates MAPKAPK2/MAPKAPK3 by phosphorylation.
MAPKAPK2/MAPKAPK3 activates HSPB1 by phosphorylation.

Genes
VEGFA (102038819): vascular endothelial growth factor A [K05448]
KDR (102042381): kinase insert domain receptor [K05098; EC 2.7.10.1]
SH2D2A (102039210): SH2 domain containing 2A [K08273]
PLCG1 (102032882): phospholipase C gamma 1 [K01116; EC 3.1.4.11]
102038983: 1-phosphatidylinositol 4,5-bisphosphate phosphodiesterase gamma-1-like [K01116; EC 3.1.4.11]
PLCG2 (102039725): phospholipase C gamma 2 [K05859; EC 3.1.4.11]
PRKCA (102043485): protein kinase C alpha [K02677; EC 2.7.11.13]
PRKCB (102041922): protein kinase C beta [K19662; EC 2.7.11.13]
102040754: protein kinase C gamma type-like [K19663; EC 2.7.11.13]
SPHK1 (102044859): sphingosine kinase 1 [K04718; EC 2.7.1.91]
HRAS (102044012): HRas proto-oncogene, GTPase [K02833]
KRAS (102035876): KRAS proto-oncogene, GTPase [K07827]
NRAS (102039955): neuroblastoma RAS viral oncogene homolog [K07828]
RAF1 (102034977): Raf-1 proto-oncogene, serine/threonine kinase [K04366; EC 2.7.11.1]
MAP2K1 (102031727): mitogen-activated protein kinase kinase 1 [K04368; EC 2.7.12.2]
MAP2K2 (102041148): mitogen-activated protein kinase kinase 2 [K04369; EC 2.7.12.2]
MAPK1 (102043401): mitogen-activated protein kinase 1 [K04371; EC 2.7.11.24]
102035113: cytosolic phospholipase A2 epsilon-like [K16342; EC 3.1.1.4]
102035277: cytosolic phospholipase A2 epsilon-like [K16342; EC 3.1.1.4]
102035444: cytosolic phospholipase A2 epsilon-like [K16342; EC 3.1.1.4]
102035617: cytosolic phospholipase A2 epsilon-like [K16342; EC 3.1.1.4]
PLA2G4B (102036126): cytosolic phospholipase A2 beta [K16342; EC 3.1.1.4]
PLA2G4F (102042951): phospholipase A2 group IVF [K16342; EC 3.1.1.4]
102043225: cytosolic phospholipase A2 epsilon-like [K16342; EC 3.1.1.4]
102043393: cytosolic phospholipase A2 epsilon-like [K16342; EC 3.1.1.4]
PLA2G4E (102043566): cytosolic phospholipase A2 epsilon [K16342; EC 3.1.1.4]
PLA2G4A (102045411): phospholipase A2 group IVA [K16342; EC 3.1.1.4]
PPP3CA (102037137): protein phosphatase 3 catalytic subunit alpha [K04348; EC 3.1.3.16]
PPP3CB (102037249): protein phosphatase 3 catalytic subunit beta [K04348; EC 3.1.3.16]
PPP3CC (102039738): protein phosphatase 3 catalytic subunit gamma [K04348; EC 3.1.3.16]
PPP3R1 (102034017): protein phosphatase 3 regulatory subunit B, alpha [K06268]
NFATC2 (102045241): nuclear factor of activated T-cells 2 [K17332]
PTGS2 (102045242): prostaglandin-endoperoxide synthase 2 [K11987; EC 1.14.99.1]
PTK2 (102043366): protein tyrosine kinase 2 [K05725; EC 2.7.10.2]
SHC2 (102034643): SHC adaptor protein 2 [K17447]
PXN (102044963): paxillin [K05760]
CDC42 (102036055): cell division cycle 42 [K04393]
MAPK11 (102038787): mitogen-activated protein kinase 11 [K04441; EC 2.7.11.24]
MAPK13 (102042160): mitogen-activated protein kinase 13 [K04441; EC 2.7.11.24]
MAPK12 (102043521): mitogen-activated protein kinase 12 [K04441; EC 2.7.11.24]
MAPK14 (102044158): mitogen-activated protein kinase 14 [K04441; EC 2.7.11.24]
MAPKAPK2 (102044089): mitogen-activated protein kinase-activated protein kinase 2 [K04443; EC 2.7.11.1]
MAPKAPK3 (102043737): mitogen-activated protein kinase-activated protein kinase 3 [K04444; EC 2.7.11.1]
HSPB1 (102035750): heat shock protein family B (small) member 1 [K04455]
SRC (102044186): SRC proto-oncogene, non-receptor tyrosine kinase [K05704; EC 2.7.10.2]
PIK3CB (102040845): phosphatidylinositol-4,5-bisphosphate 3-kinase catalytic subunit beta [K00922; EC 2.7.1.153]
PIK3CD (102040853): phosphatidylinositol-4,5-bisphosphate 3-kinase catalytic subunit delta [K00922; EC 2.7.1.153]
PIK3CA (102042284): phosphatidylinositol-4,5-bisphosphate 3-kinase catalytic subunit alpha [K00922; EC 2.7.1.153]
PIK3R1 (102032353): phosphoinositide-3-kinase regulatory subunit 1 [K02649]
PIK3R2 (102035891): phosphoinositide-3-kinase regulatory subunit 2 [K02649]
PIK3R3 (102039817): phosphoinositide-3-kinase regulatory subunit 3 [K02649]
RAC1 (102035279): ras-related C3 botulinum toxin substrate 1 (rho family, small GTP binding protein Rac1) [K04392]
RAC2 (102031835): ras-related C3 botulinum toxin substrate 2 (rho family, small GTP binding protein Rac2) [K07860]
RAC3 (102043334): ras-related C3 botulinum toxin substrate 3 (rho family, small GTP binding protein Rac3) [K07861]
AKT1 (102036745): AKT serine/threonine kinase 1 [K04456; EC 2.7.11.1]
AKT3 (102036791): AKT serine/threonine kinase 3 [K04456; EC 2.7.11.1]
CASP9 (102039030): caspase 9 [K04399; EC 3.4.22.62]

Name of this pathway: VEGF signaling pathway - Geospiza fortis (medium ground-finch)
KEGG pathway gfr04370
Class: Environmental Information Processing > Signal transduction
